Homologous recombination - Candidatus Planktophila limnetica
KEGG pathway plim03440
Organism: Candidatus Planktophila limnetica (Prokaryotes > Bacteria > Actinomycetota > Planktophila)
The steps and any description are KEGG's general ones. This genome's genes are matched to them by orthology.
Class: Genetic Information Processing > Replication and repair

Genes:
* PHILAsVB114_03660: single-strand DNA-binding protein [K03111]
* PHILAsVB114_06800: single-strand DNA-binding protein [K03111]
* PHILAsVB114_00020: DNA replication and repair protein RecF [K03629]
* PHILAsVB114_05395: DNA repair protein RecO (recombination protein O) [K03584]
* PHILAsVB114_00350: recombination protein RecR [K06187]
* PHILAsVB114_02540: recombination protein RecA [K03553]
* PHILAsVB114_03175: holliday junction DNA helicase RuvA [K03550]
* PHILAsVB114_03180: holliday junction DNA helicase RuvB [K03551; EC 5.6.2.4]
* PHILAsVB114_03170: crossover junction endodeoxyribonuclease RuvC [K01159; EC 3.1.21.10]
* PHILAsVB114_02595: ATP-dependent DNA helicase RecG [K03655; EC 5.6.2.4]
* PHILAsVB114_04040: DNA polymerase III subunit alpha [K02337; EC 2.7.7.7]
* PHILAsVB114_00015: DNA polymerase III subunit beta [K02338; EC 2.7.7.7]
* PHILAsVB114_00345: DNA polymerase III subunit gamma/tau [K02343; EC 2.7.7.7]
* PHILAsVB114_05130: DNA polymerase III subunit delta [K02340; EC 2.7.7.7]
* PHILAsVB114_06670: DNA polymerase III subunit delta' [K02341; EC 2.7.7.7]
* PHILAsVB114_02025: DNA polymerase III subunit epsilon [K02342; EC 2.7.7.7]
* PHILAsVB114_06140: DNA polymerase III subunit epsilon [K02342; EC 2.7.7.7]
* PHILAsVB114_03350: primosomal protein N' (replication factor Y) (superfamily II helicase) [K04066; EC 5.6.2.4]
